MapMan bin: Amino acid metabolism > biosynthesis
Species: Lactuca sativa
Database: MapMan bin assignment (PLAZA 5.0)
Identifier: 4.1
Parent bin: Amino acid metabolism
Child terms with annotated genes: Amino acid metabolism > biosynthesis > glutamate family (45); Amino acid metabolism > biosynthesis > aspartate family (61); Amino acid metabolism > biosynthesis > pyruvate family (17); Amino acid metabolism > biosynthesis > serine family (17); Amino acid metabolism > biosynthesis > shikimate family (43)

Amino acid metabolism > biosynthesis > glutamate family (45):
- Lsat_1_v5_gn_0_41420
- Lsat_1_v5_gn_0_43980
- Lsat_1_v5_gn_0_44000
- Lsat_1_v5_gn_0_46200
- Lsat_1_v5_gn_1_128461
- Lsat_1_v5_gn_2_110500
- Lsat_1_v5_gn_2_115701
- Lsat_1_v5_gn_2_116541
- Lsat_1_v5_gn_2_117820
- Lsat_1_v5_gn_2_131220
- Lsat_1_v5_gn_2_15261
- Lsat_1_v5_gn_2_31480
- Lsat_1_v5_gn_2_71561
- Lsat_1_v5_gn_2_82660
- Lsat_1_v5_gn_3_2301
- Lsat_1_v5_gn_3_58100
- Lsat_1_v5_gn_4_129320
- Lsat_1_v5_gn_4_161500
- Lsat_1_v5_gn_4_27661
- Lsat_1_v5_gn_4_29681
- Lsat_1_v5_gn_4_87120
- Lsat_1_v5_gn_5_13561
- Lsat_1_v5_gn_5_164581
- Lsat_1_v5_gn_5_3021
- Lsat_1_v5_gn_5_7861
- Lsat_1_v5_gn_6_104960
- Lsat_1_v5_gn_6_14781
- Lsat_1_v5_gn_6_64460
- Lsat_1_v5_gn_7_75321
- Lsat_1_v5_gn_8_14760
- Lsat_1_v5_gn_8_14780
- Lsat_1_v5_gn_8_150721
- Lsat_1_v5_gn_8_33281
- Lsat_1_v5_gn_8_77140
- Lsat_1_v5_gn_8_84340
- Lsat_1_v5_gn_8_97760
- Lsat_1_v5_gn_9_107961
- Lsat_1_v5_gn_9_108961
- Lsat_1_v5_gn_9_110520
- Lsat_1_v5_gn_9_120700
- Lsat_1_v5_gn_9_120721
- Lsat_1_v5_gn_9_63480
- Lsat_1_v5_gn_9_75040
- Lsat_1_v5_gn_9_7920
- Lsat_1_v5_gn_9_80761

Amino acid metabolism > biosynthesis > aspartate family (61):
Lsat_1_v5_gn_0_22641, Lsat_1_v5_gn_1_112921, Lsat_1_v5_gn_1_22601, Lsat_1_v5_gn_1_380, Lsat_1_v5_gn_1_56140, Lsat_1_v5_gn_1_62181, Lsat_1_v5_gn_2_103541, Lsat_1_v5_gn_2_104041, Lsat_1_v5_gn_2_108501, Lsat_1_v5_gn_2_111181, Lsat_1_v5_gn_2_74881, Lsat_1_v5_gn_2_94981, Lsat_1_v5_gn_3_14320, Lsat_1_v5_gn_3_14340, Lsat_1_v5_gn_3_14400, Lsat_1_v5_gn_3_17660, Lsat_1_v5_gn_3_35820, Lsat_1_v5_gn_3_45521, Lsat_1_v5_gn_4_107960, Lsat_1_v5_gn_4_128420, Lsat_1_v5_gn_4_169480, Lsat_1_v5_gn_4_17621, Lsat_1_v5_gn_4_4901, Lsat_1_v5_gn_4_56041, Lsat_1_v5_gn_4_71321,
Lsat_1_v5_gn_4_80820, Lsat_1_v5_gn_5_103240, Lsat_1_v5_gn_5_115400, Lsat_1_v5_gn_5_140080, Lsat_1_v5_gn_5_141661, Lsat_1_v5_gn_5_186100, Lsat_1_v5_gn_5_21680, Lsat_1_v5_gn_5_23420, Lsat_1_v5_gn_5_3940, Lsat_1_v5_gn_5_45560, Lsat_1_v5_gn_5_45700, Lsat_1_v5_gn_5_60580, Lsat_1_v5_gn_5_64980, Lsat_1_v5_gn_5_82521, Lsat_1_v5_gn_5_98660, Lsat_1_v5_gn_6_10901, Lsat_1_v5_gn_6_32121, Lsat_1_v5_gn_6_63381, Lsat_1_v5_gn_7_104120, Lsat_1_v5_gn_7_19900, Lsat_1_v5_gn_7_37420, Lsat_1_v5_gn_7_51901, Lsat_1_v5_gn_7_90480, Lsat_1_v5_gn_8_121420, Lsat_1_v5_gn_8_23160,
Lsat_1_v5_gn_8_35340, Lsat_1_v5_gn_8_39781, Lsat_1_v5_gn_8_82641, Lsat_1_v5_gn_9_113620, Lsat_1_v5_gn_9_123180, Lsat_1_v5_gn_9_125160, Lsat_1_v5_gn_9_19881, Lsat_1_v5_gn_9_6080, Lsat_1_v5_gn_9_83520, Lsat_1_v5_gn_9_93900, Lsat_1_v5_gn_9_97501

Amino acid metabolism > biosynthesis > pyruvate family (17):
- Lsat_1_v5_gn_1_380
- Lsat_1_v5_gn_1_71501
- Lsat_1_v5_gn_1_75540
- Lsat_1_v5_gn_2_108501
- Lsat_1_v5_gn_2_41240
- Lsat_1_v5_gn_3_35820
- Lsat_1_v5_gn_3_50260
- Lsat_1_v5_gn_4_80820
- Lsat_1_v5_gn_4_92321
- Lsat_1_v5_gn_5_137860
- Lsat_1_v5_gn_5_45560
- Lsat_1_v5_gn_6_10901
- Lsat_1_v5_gn_6_63381
- Lsat_1_v5_gn_6_92521
- Lsat_1_v5_gn_8_105360
- Lsat_1_v5_gn_8_23160
- Lsat_1_v5_gn_8_39781

Amino acid metabolism > biosynthesis > serine family (17):
- Lsat_1_v5_gn_6_65880
- Lsat_1_v5_gn_5_1540
- Lsat_1_v5_gn_5_105641
- Lsat_1_v5_gn_2_74441
- Lsat_1_v5_gn_5_145700
- Lsat_1_v5_gn_9_21861
- Lsat_1_v5_gn_7_113221
- Lsat_1_v5_gn_5_114741
- Lsat_1_v5_gn_2_47601
- Lsat_1_v5_gn_4_95580
- Lsat_1_v5_gn_2_72741
- Lsat_1_v5_gn_8_23040
- Lsat_1_v5_gn_1_39601
- Lsat_1_v5_gn_9_90540
- Lsat_1_v5_gn_2_122560
- Lsat_1_v5_gn_2_72781
- Lsat_1_v5_gn_5_147080

Amino acid metabolism > biosynthesis > shikimate family (43):
Lsat_1_v5_gn_0_46241, Lsat_1_v5_gn_1_10220, Lsat_1_v5_gn_1_129680, Lsat_1_v5_gn_1_28341, Lsat_1_v5_gn_1_3320, Lsat_1_v5_gn_2_114381, Lsat_1_v5_gn_2_125800, Lsat_1_v5_gn_2_25321, Lsat_1_v5_gn_2_88180, Lsat_1_v5_gn_2_94641, Lsat_1_v5_gn_2_95461, Lsat_1_v5_gn_3_125660, Lsat_1_v5_gn_3_54081, Lsat_1_v5_gn_4_140321, Lsat_1_v5_gn_4_141381, Lsat_1_v5_gn_4_141440, Lsat_1_v5_gn_4_159620, Lsat_1_v5_gn_4_170081, Lsat_1_v5_gn_4_183240, Lsat_1_v5_gn_4_43461, Lsat_1_v5_gn_5_108200, Lsat_1_v5_gn_5_122300, Lsat_1_v5_gn_5_186800, Lsat_1_v5_gn_5_33881, Lsat_1_v5_gn_5_51160,
Lsat_1_v5_gn_6_104161, Lsat_1_v5_gn_6_20961, Lsat_1_v5_gn_6_41301, Lsat_1_v5_gn_7_109340, Lsat_1_v5_gn_7_11520, Lsat_1_v5_gn_7_44561, Lsat_1_v5_gn_7_9680, Lsat_1_v5_gn_7_97420, Lsat_1_v5_gn_8_11701, Lsat_1_v5_gn_8_12480, Lsat_1_v5_gn_8_151120, Lsat_1_v5_gn_8_34800, Lsat_1_v5_gn_8_41580, Lsat_1_v5_gn_8_55161, Lsat_1_v5_gn_9_101761, Lsat_1_v5_gn_9_19481, Lsat_1_v5_gn_9_67680, Lsat_1_v5_gn_9_73401
